# Redox homeostasis > ascorbate-based redox regulation > ascorbate metabolism > L-galactose biosynthesis pathway > GDP-L-galactose phosphorylase (VTC2/5)

Organism: Malus domestica
Source: MapMan bin assignment (PLAZA 5.0)

Genes assigned to this bin (2):
- MD11G1211800
- MD03G1195300

Identifier: 10.5.6.1.5
Parent bin: Redox homeostasis > ascorbate-based redox regulation > ascorbate metabolism > L-galactose biosynthesis pathway
